A KEGG organism pathway
Organism: Quercus lobata (valley oak) (Eukaryotes > Plants > Eudicots > Beech family)
Projected from a reference pathway through KEGG orthologs, so not all of it need apply to this organism.
Only part of this genome's gene assignments is listed here.

Reaction sequence 1 (genes listed for only part of it):
Step 1: Keratan sulfate => (Gal)2 (GlcNAc)2 (S)3. Reaction R07805.
Step 2: (Gal)2 (GlcNAc)2 (S)3 => (Gal)2 (GlcNAc)2 (S)2. Reaction R07806.
Step 3: (Gal)2 (GlcNAc)2 (S)2 => (Gal)1 (GlcNAc)2 (S)2. G01977 + H2O <=> G13073 + D-Galactose (R07807, EC 3.2.1.23). Catalysed by beta-galactosidase: 115988661, 115988662.
Step 4: (Gal)1 (GlcNAc)2 (S)2 => (Gal)1 (GlcNAc)2 (S)1. Reaction R07808.
Step 5: (Gal)1 (GlcNAc)2 (S)1 => (Gal)1 (GlcNAc)1 (S)1. G13074 + H2O <=> G01391 + N-Acetyl-D-glucosamine (R07809, EC 3.2.1.52). Catalysed by hexosaminidase: HEXO1 (115955408), 115987091, 115987251, HEXO3 (115991999).
  Alternative to steps 4-5: (Gal)1 (GlcNAc)2 (S)2 => (Gal)1 (GlcNAc)1 (S)1. G13073 + H2O <=> G01391 + N-Acetyl-D-glucosamine 6-sulfate (R07810, EC 3.2.1.52). Catalysed by hexosaminidase: HEXO1, 115987091, 115987251, HEXO3.

Further reactions:
  Heparan sulfate <=> (GlcA)2 (GlcN)1 (GlcNAc)1 (LIdoA)1 (S)4. Heparan sulfate + H2O <=> Heparan sulfate + G13034 (R07811, EC 3.2.1.166). Catalysed by heparanase: 115963513, 115963514, 115964675, 115964693, 115974913, GUS3 (115977140).
  (GlcA)2 (GlcN)1 (GlcNAc)1 (S)2 => (GlcA)2 (GlcNAc)2 (S)2. Acetyl-CoA + G13037 <=> CoA + G13038 (R07815, EC 2.3.1.78). Catalysed by heparan-alpha-glucosaminide N-acetyltransferase: 115954012, 115971657, 115978876, 115981989.
  (GlcA)2 (GlcNAc)2 (S)2 => (GlcA)2 (GlcNAc)1 (S)2. G13038 + H2O <=> G13039 + N-Acetyl-D-glucosamine (R07816, EC 3.2.1.50). Catalysed by alpha-N-acetylglucosaminidase: 115963959, 115984107, 115984540.

The pathway described above: Glycosaminoglycan degradation - Quercus lobata (valley oak)
KEGG pathway qlo00531
Class: Metabolism > Glycan biosynthesis and metabolism
